Pathway: Lipid and atherosclerosis - Symphalangus syndactylus (siamang)
KEGG pathway ssyn05417
Organism: Symphalangus syndactylus (siamang) (Eukaryotes > Animals > Mammals > Primates)
The steps and any description are KEGG's general ones. This genome's genes are matched to them by orthology.
Class: Human Diseases > Cardiovascular disease

[Interactions and regulation (reference wiring, genes placed by orthology)]
* [Protein]-N(epsilon)-(carboxymethyl)lysine/[Protein]-N(epsilon)-(carboxyethyl)lysine/[Protein]-pyrraline activates OLR1 and AGER.
* AGER indirectly activates Hydrogen peroxide/Superoxide.
* AGER indirectly activates the complex of RAC1 + NOX1/CYBB + CYBA + NCF1 + NCF2 + NCF4.
* The complex of RAC1 + NOX1/CYBB + CYBA + NCF1 + NCF2 + NCF4 activates Hydrogen peroxide/Superoxide.
* Hydrogen peroxide/Superoxide indirectly activates SRC.
* SRC activates RAC1, CDC42 and HRAS/KRAS/NRAS.
* SRC indirectly activates JAK2.
* JAK2 activates STAT3 by phosphorylation.
* HRAS/KRAS/NRAS activates MAPK1/MAPK3 and MAPK12 group (MAPK12, MAPK11, MAPK13, MAPK14).
* MAPK12 group indirectly activates NFKB1/RELA.
* NFKB1/RELA represses expression of NOS3 and BCL2.
* NFKB1/RELA activates SELE, SELP, ICAM1, VCAM1, 129469559 [CCL2], CXCL8, MMP1/MMP3, IL1B, IL6 and TNF.
* MAPK1/MAPK3 indirectly activates NFKB1/RELA.
* CDC42 activates MAP2K4/MAP2K7 and MAP2K3/MAP2K6.
* MAP2K3/MAP2K6 activates MAPK12 group by phosphorylation.
* MAP2K4/MAP2K7 activates MAPK8/MAPK9/MAPK10 by phosphorylation.
* MAPK8/MAPK9/MAPK10 activates FOS/JUN by phosphorylation.
* FOS/JUN induces expression of 129469559 [CCL2], ICAM1 and CXCL8.
* RAC1 activates MAP2K4/MAP2K7 and MAP2K3/MAP2K6.
* OLR1 activates ROCK2.
* OLR1 binds ARHGEF1.
* OLR1 indirectly activates MAPK8/MAPK9/MAPK10, PRKCA and the complex of RAC1 + NOX1/CYBB + CYBA + NCF1 + NCF2 + NCF4.
* ARHGEF1 activates MMP1 and RHOA/129469989 [RHOA].
* MMP1 activates RHOA/129469989 [RHOA].
* RHOA/129469989 [RHOA] activates ROCK2.
* ROCK2 inhibits NOS3 by phosphorylation.
* PRKCA indirectly activates POU2F2/POU2F3/POU2F1.
* POU2F2/POU2F3/POU2F1 induces expression of OLR1, CD40 and CD40LG.
* POU2F2/POU2F3/POU2F1 represses expression of CYP1A1 group (CYP1A1, CYP2B6, CYP2J2, 129462752 [CYP2C8], 129468897 [CYP2C9]).
* MAPK8/MAPK9/MAPK10 indirectly inhibits SOD2.
* PIK3CD group (PIK3CD, PIK3CB, PIK3CA, PIK3R2, PIK3R1, PIK3R3) activates Phosphatidylinositol-3,4,5-trisphosphate.
* Phosphatidylinositol-3,4,5-trisphosphate activates AKT3/AKT2/AKT1.
* AKT3/AKT2/AKT1 activates BCL2L1 and BCL2.
* AKT3/AKT2/AKT1 activates NOS3 by phosphorylation.
* AKT3/AKT2/AKT1 inhibits BAX and BAD by phosphorylation.
* HSPD1 group (HSPD1, HSPA8, HSPA6, HSPA2, HSPA4, HSP90AB1, HSP90AA1, HSP90B1, 129465060 [groEL], 129473694 [HSPA1_6_8], 129473695 [HSPA1_6_8], 129473696 [HSPA1_6_8]) activates TLR2.
* TLR2 activates the complex of MYD88 + TIRAP.
* NCF1 indirectly activates Hydrogen peroxide/Superoxide.
* LBP binds CD14.
* CD14 activates TLR4.
* TLR4 activates the complex of MYD88 + TIRAP and TICAM2.
* TICAM2 activates TICAM1/129458821 [TRIF].
* TICAM1/129458821 [TRIF] activates the complex of TRAF3 + MIB1/MIB2.
* The complex of TRAF3 + MIB1/MIB2 activates TANK.
* TANK activates the complex of TBK1 + IKBKE.
* The complex of TBK1 + IKBKE activates IRF7 and IRF3 by phosphorylation.
* IRF7 induces expression of IFNA6 group (IFNA6, IFNB1, 129490328 [IFNA], 129490329 [IFNA], 129490331 [IFNA], 129490333 [IFNA], 129490334 [IFNA], 129490335 [IFNA], 129490336 [IFNA], 129490337 [IFNA], 129490338 [IFNA], 129490339 [IFNA]).
* IRF3 induces expression of IFNA6 group.
* LY96 binds TLR4.
* MYD88 activates the complex of IRAK1 + TRAF6 + IRAK4.
* TRAF6 activates the complex of MAP3K7 + TAB1 + TAB2.
* MAP3K7 activates CHUK/IKBKB/IKBKG, MAP2K3/MAP2K6 and MAP2K4/MAP2K7 by phosphorylation.
* CHUK/IKBKB/IKBKG phosphorylates NFKBIA.
* NFKB1/RELA induces expression of SELE, SELP, ICAM1, VCAM1, 129469559 [CCL2], CXCL8, MMP1/MMP3, IL1B, IL6 and TNF.
* CD36 binds LYN.
* LYN activates PTK2 and VAV1/VAV2/VAV3.
* VAV1/VAV2/VAV3 activates RAC1.
* RAC1 activates the complex of NOX1/CYBB + CYBA + NCF1 + NCF2 + NCF4.
* The complex of PPARG + RXRA/RXRB/RXRG induces expression of CD36 and PPARG.
* TLR2/TLR4/TLR6 activates the complex of MYD88 + TIRAP.
* TLR2/TLR4/TLR6 indirectly activates MAPK1/MAPK3.
* MAPK1/MAPK3 indirectly activates RAP1A/RAP1B/129490367 [RAP1B].
* RAP1A/RAP1B/129490367 [RAP1B] activates RAC1.
* OLR1 indirectly activates the complex of NOX1/CYBB + CYBA + NCF1 + NCF2 + NCF4.
* CYBA activates Hydrogen peroxide/Superoxide.
* Hydrogen peroxide/Superoxide indirectly activates NFKB1/RELA.
* NFKB1/RELA induces expression of CCL5, CCL3/129469447 [CCL3], CXCL1/129492252 [CXCL1_2_3]/129492254 [CXCL1_2_3], IL12A/IL12B, NLRP3, IL18 and OLR1.
* MYD88 activates the complex of IRAK1 + TRAF6 + IRAK4.
* Calcium cation activates CAMK2D group (CAMK2D, CAMK2G, CAMK2A, CAMK2B).
* CAMK2D group indirectly activates Hydrogen peroxide.
* TRAF6 activates the complex of MAP3K7 + TAB1 + TAB2.
* The complex of MAP3K7 + TAB1 + TAB2 activates CHUK/IKBKB/IKBKG by phosphorylation.
* NFKBIA dissociates from NFKB1/RELA.
* HSPA5/129468888 [HSPA5] inhibits ATF6, EIF2AK3 and ERN1.
* ERN1 activates TRAF2.
* TRAF2 activates MAP3K7, MAP3K5 and XBP1.
* MAP3K5 activates MAPK8/MAPK9/MAPK10 by phosphorylation.
* MAP3K7 indirectly activates NFKB1/RELA.
* EIF2AK3 activates EIF2S1.
* EIF2S1 activates ATF4/129488401 [ATF4].
* ATF4/129488401 [ATF4] induces expression of DDIT3.
* DDIT3 induces expression of ERO1A.
* ERO1A indirectly activates ITPR1.
* NLRP3 binds 129492591 [PYCARD].
* 129492591 [PYCARD] binds CASP1.
* CASP1 activates CASP1.
* CASP1 activates IL1B and IL18.
* TNFSF10 activates TNFRSF10B/TNFRSF10A.
* TNFRSF10B/TNFRSF10A indirectly activates CASP8.
* CASP8 activates BID, CASP6, CASP3 and CASP7.
* VLDLR activates PIK3CD group.
* Phosphatidylinositol-3,4,5-trisphosphate activates 129462537 [PDPK1]/129462538 [PDPK1] and PLCB3 group (PLCB3, PLCB1, PLCB4, PLCB2, PLCG1).
* PLCB3 group activates D-myo-Inositol 1,4,5-trisphosphate.
* 129462537 [PDPK1]/129462538 [PDPK1] activates AKT3/AKT2/AKT1.
* AKT3/AKT2/AKT1 inhibits GSK3B by phosphorylation.
* GSK3B inhibits NFATC1/NFATC2/NFATC3 by phosphorylation.
* Calcium cation binds CALM3 group (CALM3, CALM2, CALML6, CALML4, CALM1, CALML3, CALML5, 129463819 [CALM]).
* CALM3 group activates PPP3CB group (PPP3CB, PPP3CC, PPP3CA, PPP3R1, PPP3R2).
* PPP3CB group activates NFATC1/NFATC2/NFATC3 by dephosphorylation.
* OLR1 indirectly inhibits BCL2.
* OLR1 indirectly induces expression of BAX.
* BCL2 inhibits BAX.
* CYCS group (CYCS, 129457780 [CYC], 129464216 [CYC], 129473235 [CYC], 129476232 [CYC], 129479615 [CYC], 129484990 [CYC], 129487637 [CYC], 129488785 [CYC], 129492210 [CYC]) activates CASP9.
* CYCS group binds APAF1.
* CASP9 activates CASP6, CASP3 and CASP7.

[Genes]
* PIK3CD (129472333): (RefSeq) phosphatidylinositol 4,5-bisphosphate 3-kinase catalytic subunit delta isoform isoform X3 [K00922; EC 2.7.1.153]
* PIK3CB (129491246): (RefSeq) phosphatidylinositol 4,5-bisphosphate 3-kinase catalytic subunit beta isoform isoform X1 [K00922; EC 2.7.1.153]
* PIK3CA (134733102): (RefSeq) phosphatidylinositol 4,5-bisphosphate 3-kinase catalytic subunit alpha isoform isoform X1 [K00922; EC 2.7.1.153]
* PLCG1 (129474522): (RefSeq) 1-phosphatidylinositol 4,5-bisphosphate phosphodiesterase gamma-1 isoform X3 [K01116; EC 3.1.4.11]
* CASP1 (129479581): (RefSeq) caspase-1 isoform X1 [K01370; EC 3.4.22.36]
* MMP1 (129479566): matrix metalloproteinase-1 (interstitial collagenase) [K01388; EC 3.4.24.7]
* MMP3 (129479563): matrix metalloproteinase-3 (stromelysin 1, progelatinase) [K01394; EC 3.4.24.17]
* APAF1 (129460587): apoptotic protease-activating factor [K02084]
* BAD (129460822): Bcl-2-antagonist of cell death [K02158]
* BAX (129459988): apoptosis regulator BAX [K02159]
* BCL2 (129492166): apoptosis regulator Bcl-2 [K02161]
* CALM3 (129459508): (RefSeq) calmodulin-3 [K02183]
* CALM2 (129461642): (RefSeq) calmodulin-2 isoform X1 [K02183]
* 129463819: calmodulin-like [K02183]
* CALML6 (129472275): (RefSeq) calmodulin-like protein 6 isoform X1 [K02183]
* CALML4 (129482345): (RefSeq) calmodulin-like protein 4 isoform X2 [K02183]
* CALM1 (129487544): (RefSeq) calmodulin-1 [K02183]
* CALML3 (129491721): (RefSeq) calmodulin-like protein 3 isoform X1 [K02183]
* CALML5 (129492035): (RefSeq) calmodulin-like protein 5 [K02183]
* CASP3 (129481304): caspase 3 [K02187; EC 3.4.22.56]
* NFKB1 (129492054): nuclear factor NF-kappa-B p105 subunit [K02580]
* PIK3R2 (129460949): (RefSeq) phosphatidylinositol 3-kinase regulatory subunit beta [K02649]
* PIK3R1 (129467232): (RefSeq) phosphatidylinositol 3-kinase regulatory subunit alpha isoform X1 [K02649]
* PIK3R3 (129469116): (RefSeq) phosphatidylinositol 3-kinase regulatory subunit gamma isoform X1 [K02649]
* PRKCA (129462898): (RefSeq) protein kinase C alpha type isoform X1 [K02677; EC 2.7.11.13]
* HRAS (129471483): (RefSeq) GTPase HRas isoform X2 [K02833]
* GSK3B (129471539): glycogen synthase kinase 3 beta [K03083; EC 2.7.11.26]
* TNF (129473430): tumor necrosis factor superfamily, member 2 [K03156]
* CD40 (129474730): tumor necrosis factor receptor superfamily member 5 [K03160]
* CD40LG (129476314): tumor necrosis factor ligand superfamily member 5 [K03161]
* TRAF2 (129478662): TNF receptor-associated factor 2 [K03173; EC 2.3.2.27]
* TRAF3 (129487417): TNF receptor-associated factor 3 [K03174]
* TRAF6 (129484229): (RefSeq) TNF receptor-associated factor 6 isoform X1 [K03175; EC 2.3.2.27]
* EIF2S1 (129488850): (RefSeq) eukaryotic translation initiation factor 2 subunit 1 [K03237]
* 129473694: heat shock 70 kDa protein 1A isoform X2 [K03283]
* 129473695: heat shock 70 kDa protein 1-like [K03283]
* 129473696: heat shock 70 kDa protein 1A isoform X1 [K03283]
* HSPA8 (129479801): (RefSeq) heat shock cognate 71 kDa protein isoform X1 [K03283]
* HSPA6 (134733972): (RefSeq) heat shock 70 kDa protein 6 [K03283]
* 129465060: chaperonin GroEL [K04077; EC 5.6.1.7]
* HSPD1 (129488234): chaperonin GroEL [K04077; EC 5.6.1.7]
* HSP90AB1 (129472981): (RefSeq) heat shock protein HSP 90-beta isoform X2 [K04079]
* HSP90AA1 (129487424): (RefSeq) heat shock protein HSP 90-alpha isoform X1 [K04079]
* PPP3CB (129481018): serine/threonine-protein phosphatase 2B catalytic subunit [K04348; EC 3.1.3.16]
* PPP3CC (129491385): serine/threonine-protein phosphatase 2B catalytic subunit [K04348; EC 3.1.3.16]
* PPP3CA (129492063): serine/threonine-protein phosphatase 2B catalytic subunit [K04348; EC 3.1.3.16]
* RAP1A (134734151): Ras-related protein Rap-1A [K04353]
* MAPK1 (129467682): mitogen-activated protein kinase 1/3 [K04371; EC 2.7.11.24]
* MAPK3 (129492526): mitogen-activated protein kinase 1/3 [K04371; EC 2.7.11.24]
* ATF4 (129467650): cyclic AMP-dependent transcription factor ATF-4 [K04374]
* 129488401: cyclic AMP-dependent transcription factor ATF-4 [K04374]
* FOS (129487641): (RefSeq) protein C-Fos isoform X1 [K04379]
* FASLG (134734793): tumor necrosis factor ligand superfamily member 6 [K04389]
* CD14 (129485702): monocyte differentiation antigen CD14 [K04391]
* RAC1 (129489573): (RefSeq) ras-related C3 botulinum toxin substrate 1 isoform X2 [K04392]
* CDC42 (129471885): (RefSeq) cell division control protein 42 homolog isoform X2 [K04393]
* CASP6 (129480730): caspase 6 [K04396; EC 3.4.22.59]
* CASP7 (129465957): caspase 7 [K04397; EC 3.4.22.60]
* CASP8 (129488275): caspase 8 [K04398; EC 3.4.22.61]
* CASP9 (129472509): caspase 9 [K04399; EC 3.4.22.62]
* TAB1 (129468541): TAK1-binding protein 1 [K04403]
* TAB2 (129475068): TAK1-binding protein 2 [K04404]
* MAP3K5 (129473996): mitogen-activated protein kinase kinase kinase 5 [K04426; EC 2.7.11.25]
* MAP3K7 (129470879): mitogen-activated protein kinase kinase kinase 7 [K04427; EC 2.7.11.25]
* MAP2K4 (129470325): mitogen-activated protein kinase kinase 4 [K04430; EC 2.7.12.2]
* MAP2K7 (129459372): mitogen-activated protein kinase kinase 7 [K04431; EC 2.7.12.2]
* MAP2K3 (129461583): mitogen-activated protein kinase kinase 3 [K04432; EC 2.7.12.2]
* MAP2K6 (129461683): mitogen-activated protein kinase kinase 6 [K04433; EC 2.7.12.2]
* MAPK8 (129480890): mitogen-activated protein kinase 8/9/10 (c-Jun N-terminal kinase) [K04440; EC 2.7.11.24]
* MAPK9 (129485903): mitogen-activated protein kinase 8/9/10 (c-Jun N-terminal kinase) [K04440; EC 2.7.11.24]
* MAPK10 (129492160): mitogen-activated protein kinase 8/9/10 (c-Jun N-terminal kinase) [K04440; EC 2.7.11.24]
* MAPK12 (129468569): p38 MAP kinase [K04441; EC 2.7.11.24]
* MAPK11 (129468570): p38 MAP kinase [K04441; EC 2.7.11.24]
* MAPK13 (129473645): p38 MAP kinase [K04441; EC 2.7.11.24]
* MAPK14 (129473646): p38 MAP kinase [K04441; EC 2.7.11.24]
* NFATC1 (129491438): nuclear factor of activated T-cells, cytoplasmic 1 [K04446]
* JAK2 (129490428): Janus kinase 2 [K04447; EC 2.7.10.2]
* JUN (129458421): transcription factor AP-1 [K04448]
* TP53 (129469721): tumor protein p53 [K04451]
* DDIT3 (129466074): DNA damage-inducible transcript 3 [K04452]
* AKT3 (129458783): RAC serine/threonine-protein kinase [K04456; EC 2.7.11.1]
* AKT2 (129466472): RAC serine/threonine-protein kinase [K04456; EC 2.7.11.1]
* AKT1 (129487386): RAC serine/threonine-protein kinase [K04456; EC 2.7.11.1]
* CHUK (129467595): inhibitor of nuclear factor kappa-B kinase subunit alpha [K04467; EC 2.7.11.10]
* 129469989: transforming protein RhoA-like isoform X2 [K04513]
* RHOA (129481984): (RefSeq) transforming protein RhoA isoform X1 [K04513]
* CAMK2D (129480699): calcium/calmodulin-dependent protein kinase (CaM kinase) II [K04515; EC 2.7.11.17]
* CAMK2G (129481005): calcium/calmodulin-dependent protein kinase (CaM kinase) II [K04515; EC 2.7.11.17]
* CAMK2A (129486164): calcium/calmodulin-dependent protein kinase (CaM kinase) II [K04515; EC 2.7.11.17]
* CAMK2B (129489961): calcium/calmodulin-dependent protein kinase (CaM kinase) II [K04515; EC 2.7.11.17]
* IL1B (129462037): interleukin 1 beta [K04519]
* SOD2 (129476079): superoxide dismutase, Fe-Mn family [K04564; EC 1.15.1.1]
* BCL2L1 (129474717): Bcl-2-like 1 (apoptosis regulator Bcl-X) [K04570]
* STAT3 (129469416): signal transducer and activator of transcription 3 [K04692]
* TNFSF10 (134733082): tumor necrosis factor ligand superfamily member 10 [K04721]
* TNFRSF10B (129491395): tumor necrosis factor receptor superfamily member 10A/B [K04722]
* TNFRSF10A (129491406): tumor necrosis factor receptor superfamily member 10A/B [K04722]
* BID (129468118): BH3 interacting domain death agonist [K04726]
* MYD88 (129484663): myeloid differentiation primary response protein MyD88 [K04729]
* IRAK1 (129475749): interleukin-1 receptor-associated kinase 1 [K04730; EC 2.7.11.1]
* IRAK4 (129466354): interleukin-1 receptor-associated kinase 4 [K04733; EC 2.7.11.1]
* NFKBIA (129489215): (RefSeq) NF-kappa-B inhibitor alpha [K04734]
* RELA (129469920): transcription factor p65 [K04735]
* ITPR1 (129471345): inositol 1,4,5-triphosphate receptor type 1 [K04958]
* LBP (129474183): lipopolysaccharide-binding protein [K05399]
* LY96 (129486511): lymphocyte antigen 96 [K05400]
* TIRAP (129479854): toll-interleukin 1 receptor (TIR) domain-containing adaptor protein [K05403]
* IL6 (129479410): interleukin 6 [K05405]
* IL12A (134732931): interleukin 12A [K05406]
* 129469447: C-C motif chemokine 3 [K05408]
* CCL3 (129469448): C-C motif chemokine 3 [K05408]
* TICAM2 (129493020): TRIF-related adaptor molecule [K05409]
* TBK1 (129466309): (RefSeq) serine\/threonine-protein kinase TBK1 isoform X2 [K05410; EC 2.7.11.10]
* IRF3 (129459934): (RefSeq) interferon regulatory factor 3 isoform X1 [K05411]
* 129490328: interferon alpha [K05414]
* 129490329: interferon alpha [K05414]
* IFNA6 (129490330): interferon alpha [K05414]
* 129490331: interferon alpha [K05414]
* 129490333: interferon alpha [K05414]
* 129490334: interferon alpha [K05414]
* 129490335: interferon alpha [K05414]
* 129490336: interferon alpha [K05414]
* 129490337: interferon alpha [K05414]
* 129490338: interferon alpha [K05414]
* 129490339: interferon alpha [K05414]
* IFNB1 (129490755): interferon beta [K05415]
* IL12B (129486083): interleukin 12B [K05425]
* IL18 (129479656): interleukin 18 [K05482]
* CXCL1 (129491725): C-X-C motif chemokine 1/2/3 [K05505]
* 129492252: C-X-C motif chemokine 1/2/3 [K05505]
* 129492254: C-X-C motif chemokine 1/2/3 [K05505]
* NFE2L2 (129488097): nuclear factor erythroid 2-related factor 2 [K05638]
* ABCA1 (129479070): ATP-binding cassette, subfamily A (ABC1), member 1 [K05641]
* ABCG1 (129483023): ATP-binding cassette, subfamily G (WHITE), member 1 [K05679]
* SRC (129474246): (RefSeq) proto-oncogene tyrosine-protein kinase Src isoform X1 [K05704; EC 2.7.10.2]
* PTK2 (129486857): focal adhesion kinase 1 [K05725; EC 2.7.10.2]
* VAV1 (129461227): guanine nucleotide exchange factor VAV [K05730]
* VAV2 (129478712): guanine nucleotide exchange factor VAV [K05730]
* VAV3 (134733768): guanine nucleotide exchange factor VAV [K05730]
* 129458821: toll-like receptor adapter molecule 1 [K05842]
* TICAM1 (129467053): toll-like receptor adapter molecule 1 [K05842]
* LYN (129486443): (RefSeq) tyrosine-protein kinase Lyn isoform X2 [K05854; EC 2.7.10.2]
* PLCB3 (129460108): (RefSeq) 1-phosphatidylinositol 4,5-bisphosphate phosphodiesterase beta-3 isoform X1 [K05858; EC 3.1.4.11]
* PLCB1 (129474256): (RefSeq) 1-phosphatidylinositol 4,5-bisphosphate phosphodiesterase beta-1 isoform X1 [K05858; EC 3.1.4.11]
* PLCB4 (129474865): (RefSeq) 1-phosphatidylinositol 4,5-bisphosphate phosphodiesterase beta-4 isoform X1 [K05858; EC 3.1.4.11]
* PLCB2 (129482631): (RefSeq) 1-phosphatidylinositol 4,5-bisphosphate phosphodiesterase beta-2 isoform X1 [K05858; EC 3.1.4.11]
* CD36 (129484004): (RefSeq) platelet glycoprotein 4 [K06259]
* PPP3R1 (129462639): serine/threonine-protein phosphatase 2B regulatory subunit [K06268]
* PPP3R2 (129479089): serine/threonine-protein phosphatase 2B regulatory subunit [K06268]
* 129462537: 3-phosphoinositide-dependent protein kinase 1 isoform X2 [K06276; EC 2.7.11.1]
* 129462538: LOW QUALITY PROTEIN: putative 3-phosphoinositide-dependent protein kinase 2 [K06276; EC 2.7.11.1]
* ICAM1 (129460413): intercellular adhesion molecule 1 [K06490]
* SELE (134734787): selectin, endothelial cell [K06494]
* SELP (134734786): selectin, platelet [K06496]
* VCAM1 (134733744): vascular cell adhesion molecule 1 [K06527]
* IKBKB (129491548): inhibitor of nuclear factor kappa-B kinase subunit beta [K07209; EC 2.7.11.10]
* IKBKG (129476172): inhibitor of nuclear factor kappa-B kinase subunit gamma [K07210]
* IKBKE (129458340): inhibitor of nuclear factor kappa-B kinase subunit epsilon [K07211; EC 2.7.11.10]
* CYP1A1 (129482256): cytochrome P450 family 1 subfamily A1 [K07408; EC 1.14.14.1]
* CYP2J2 (129458528): cytochrome P450 family 2 subfamily J [K07418; EC 1.14.14.1, 1.14.14.73, 1.14.14.74, 1.14.14.75]
* KRAS (129483245): (RefSeq) GTPase KRas [K07827]
* NRAS (134734188): (RefSeq) GTPase NRas [K07828]
* RAP1B (129461142): Ras-related protein Rap-1B [K07836]
* 129490367: Ras-related protein Rap-1B [K07836]
* NOX1 (129476429): (RefSeq) NADPH oxidase 1 isoform X1 [K08008]
* CYBA (129457534): cytochrome b-245 light chain isoform X2 [K08009]
* NCF2 (129458835): (RefSeq) neutrophil cytosol factor 2 isoform X1 [K08010]
* NCF1 (129489741): (RefSeq) neutrophil cytosol factor 1 [K08011]
* NCF4 (129468190): (RefSeq) neutrophil cytosol factor 4 isoform X1 [K08012]
* RXRA (129478705): retinoid X receptor alpha [K08524]
* RXRB (129473007): retinoid X receptor beta [K08525]
* RXRG (134733976): retinoid X receptor gamma [K08526]
* PPARG (129471106): peroxisome proliferator-activated receptor gamma [K08530]
* 129457780: cytochrome c [K08738]
* 129464216: cytochrome c [K08738]
* 129473235: cytochrome c [K08738]
* 129476232: cytochrome c [K08738]
* 129479615: cytochrome c [K08738]
* 129484990: cytochrome c [K08738]
* 129487637: cytochrome c [K08738]
* 129488785: cytochrome c [K08738]
* CYCS (129490137): cytochrome c [K08738]
* 129492210: cytochrome c [K08738]
* APOA1 (129479709): apolipoprotein A-I [K08757]
* APOA4 (129478402): apolipoprotein A-IV [K08760]
* OLR1 (129483376): (RefSeq) oxidized low-density lipoprotein receptor 1 isoform X1 [K08763]
* ERN1 (129469369): serine/threonine-protein kinase/endoribonuclease IRE1 [K08852; EC 2.7.11.1, 3.1.26.-]
* EIF2AK3 (129461704): eukaryotic translation initiation factor 2-alpha kinase 3 [K08860; EC 2.7.11.1]
* XBP1 (129467572): (RefSeq) LOW QUALITY PROTEIN: X-box-binding protein 1 [K09027]
* ATF6 (134734495): cyclic AMP-dependent transcription factor ATF-6 alpha [K09054]
* POU2F2 (129466577): POU domain transcription factor, class 2 [K09364]
* POU2F3 (129479781): POU domain transcription factor, class 2 [K09364]
* POU2F1 (134734000): POU domain transcription factor, class 2 [K09364]
* IRF7 (129471468): interferon regulatory factor 7 [K09447]
* HSP90B1 (129461161): (RefSeq) endoplasmin isoform X2 [K09487]
* HSPA4 (129493370): heat shock 70kDa protein 4 [K09489]
* 129468888: LOW QUALITY PROTEIN: endoplasmic reticulum chaperone BiP-like [K09490; EC 5.6.1.10]
* HSPA5 (129478883): (RefSeq) endoplasmic reticulum chaperone BiP isoform X1 [K09490; EC 5.6.1.10]
* CXCL8 (129491726): interleukin 8 [K10030]
* TLR2 (129481156): (RefSeq) toll-like receptor 2 [K10159]
* TLR4 (129478959): (RefSeq) toll-like receptor 4 isoform X1 [K10160]
* TLR6 (129464731): (RefSeq) toll-like receptor 6 [K10169]
* MIB1 (129459614): E3 ubiquitin-protein ligase mind-bomb [K10645; EC 2.3.2.27]
* MIB2 (129472309): E3 ubiquitin-protein ligase mind-bomb [K10645; EC 2.3.2.27]
* ERO1A (129487889): ERO1-like protein alpha [K10950; EC 1.8.4.-]
* ARHGEF1 (129466502): (RefSeq) rho guanine nucleotide exchange factor 1 isoform X3 [K12330]
* LDLR (129460541): (RefSeq) low-density lipoprotein receptor isoform X3 [K12473]
* CCL5 (129469442): C-C motif chemokine 5 [K12499]
* TANK (129489429): TRAF family member-associated NF-kappa-B activator [K12650]
* 129492591: apoptosis-associated speck-like protein containing a CARD [K12799]
* NLRP3 (129458505): (RefSeq) NACHT, LRR and PYD domains-containing protein 3 [K12800]
* NOS3 (129485205): nitric-oxide synthase, endothelial [K13242; EC 1.14.13.39]
* APOB (129467732): apolipoprotein B [K14462]
* 129469559: C-C motif chemokine 2 [K14624]
* NFATC2 (129474820): nuclear factor of activated T-cells, cytoplasmic 2 [K17332]
* NFATC3 (129493265): nuclear factor of activated T-cells, cytoplasmic 3 [K17333]
* ROCK2 (129468352): Rho-associated protein kinase 2 [K17388; EC 2.7.11.39]
* CYP2B6 (129466954): cytochrome P450 family 2 subfamily B6 [K17709; EC 1.14.14.-]
* 129462752: cytochrome P450 family 2 subfamily C8 [K17718; EC 1.14.14.1]
* 129468897: cytochrome P450 family 2 subfamily C9 [K17719; EC 1.14.14.51, 1.14.14.52, 1.14.14.53, 1.14.14.-]
* AGER (129473801): receptor for advanced glycosylation end products [K19722]
* VLDLR (129490447): (RefSeq) very low-density lipoprotein receptor isoform X5 [K20053]
* CYBB (129475489): cytochrome b-245 heavy chain isoform X1 [K21421; EC 1.-.-.-]
* HSPA2 (129487772): (RefSeq) heat shock-related 70 kDa protein 2 [K26598]
